AMP biosynthesis via salvage pathway in Halopiger aswanensis

Class: Purine metabolism. Proteins placed by automatic annotation (unreviewed entries).

Sub-pathway: AMP from ADP
Step 1 of 1: adenylate kinase (EC 2.7.4.3). Genes: adk (ATJ93_1576, A0A419WH32)
  AMP + ATP = 2 ADP [RHEA:12973]
